Organism: Zostera marina
Source: MapMan bin assignment (PLAZA 5.0)

Genes assigned to this bin (1):
- Zosma06g03720

MapMan bin: Lipid metabolism > lipid trafficking > endoplasmic reticulum-plastid lipid transfer > TGD lipid importer complex > permease component TGD1
Identifier: 5.8.2.2.1
Parent bin: Lipid metabolism > lipid trafficking > endoplasmic reticulum-plastid lipid transfer > TGD lipid importer complex
